Organism: Zea mays CML52
Source: MaizeGDB_E2P2_CML52 E2P2 pathway table (computationally predicted pathway/genome database)

Reaction steps:
1. S-adenosyl-L-methionine + L-selenomethionine => S-adenosyl-L-homocysteine + Se-methyl-Se-L-methionine (EC 2.1.1.12)
   enzyme: methionine S-methyltransferase, encoded by Zm00019ab343740
2. Se-methyl-Se-L-methionine + H2O => dimethyl selenide + 2-oxobutanoate + ammonium + H+ (EC 4.4.1.11)
   no enzyme is linked to this step in the database

Genes (1): Zm00019ab343740

The pathway described above is: seleno-amino acid detoxification and volatilization I

Identifier: PWY-6931
Synonyms: Se volatilization I; Se-compound volatilization I; Se-amino acid detoxification and volatilization I; dimethyl selenide biosynthesis |
Pathway class: Seleno-Amino Acid Detoxification
Linked pathways: dimethyl selenide -> released as a volatile; L-selenomethionine -> seleno-amino acid biosynthesis (plants); hydrogen selenide -> selenate reduction
Evidence in the reference record: experimental
References: PMID 15258164, 15245920, 1260159, 12376649, 15941393

Summary (from the reference record of this pathway):
General Background Selenium is an essential micronutrient for animals and humans but has not yet been proven to be an essential micronutrient for land plants [PMID 11683552, 16307305]. There is evidence, however, of Chlamydomonas proteins that contains a selenocysteine residue suggesting that algal species might also require Se0 [PMID 17105189, 12110581]. The health requirement of Se0 for humans and animals can be met by crops and forage plants that contain selenocompounds. Helianthus annuus among the oilseed crops was shown to be a good source for this micronutrient [PMID 15012198]. In addition, there is evidence that certain seleno-compounds, including selenomethionine and selenomethylselenocysteine, have anti-carcinogenic properties [PMID 14748935]. Despite its importance as a micronutrient, higher concentrations of Se0 are toxic to humans, other animals, and plants largely because transporters and enzymes involved in sulfur and sulfo-compound metabolism can often erroneously substitute Se0 for sulfur and can misincorporate seleno-amino acids into proteins [PMID 21913064, 12753978, 16661781]. In general, plants take up both selenate and selenite from soil. A series of reduction steps converts selenate to selenide / hydrogen selenide and this is assimilated into the seleno-amino acids selenocysteine and selenomethionine [PMID 19309459]. In Se accumulator plants, these seleno-amino acids may be modified to create storage compounds that are presumably sequestered in the vacuoles. Seasonal weeds like Silene gallica and Avena sterilis ludoviciana along with perennial weeds like Cirsium arvense employ this strategy and accumulate high amounts of Se0 in organic seleno-compounds [PMID 19800657]. Se accumulation can help to protect plants against attacks by prairie dogs, insects, and fungi (see refs in [PMID 21628258]). Other plants, like Arabidopsis thaliana col generate seleno-compounds as well, but rather than storing them, they transform them into less toxic volatile compounds such as dimethyl selenide (DMSe) that can then be released from the plants [PMID 10759525]. This process is also called phytovolatilization [PMID 19656903]. While these strategies directly benefit the plants that employ them, they can also be put to use for the phytoremediation of seleniferous soils that contain dangerously high amounts of Se0. Numerous insights into endogenous seleno-compound metabolism in plants have been gained through efforts to engineer plants that show improved selenium phytoremediation abilities [PMID 15005814, 19800657, 19893365, 17445958, 10759525]. About This Pathway To reduce the risk of misincorporating selenomethionine into proteins, this compound can be methylated to form the non-coding seleno-amino acid Se-methyl-Se-methionine. Some Se hyperaccumulating plants may sequester this compound. Both Se-non-accumulators and accumulators may also further metabolize Se-methyl-Se-methionine to produce the volatile dimethyl selenide. This could occur in at least two manners. In the hyperaccumulator Spartina species, this may occur in a four-step process that involves the formation of the intermediate compound 3-dimethylselenopropionaldehyde. However, this intermediate is not likely produced in Arabidopsis and many other plants. Therefore, this one-step variant has been proposed. Formation of dimethyl selenide may be catalyzed by a putative methylmethionine / Se-methyl-Se-methionine hydrolase in Arabidopsis thaliana and other plants, but no such enzyme has been identified or characterized yet, particularly with respect to seleno-compound metabolism [PMID 12376649]. It is also possible that this reaction may happen spontaneously through chemical decomposition, but this would be expected to occur very slowly at physiological pH. Roots may be the primary site of dimethyl selenide production (see citations in [PMID 9701603]).
